# Aminobenzoate degradation - Aureimonas sp. SA4125
KEGG pathway auz00627
Organism: Aureimonas sp. SA4125 (Prokaryotes > Bacteria > Alphaproteobacteria > Aureimonas)
The steps and any description are KEGG's general ones. This genome's genes are matched to them by orthology.
Class: Metabolism > Xenobiotics biodegradation and metabolism

Reactions
Benzoyl phosphate => Benzoate. Benzoyl phosphate + H2O <=> Benzoate + Orthophosphate (R01421, EC 3.6.1.7). Catalysed by acylphosphatase: acyP (Sa4125_23020).
Crotonoyl-CoA => (S)-3-Hydroxybutanoyl-CoA. (S)-3-Hydroxybutanoyl-CoA <=> Crotonoyl-CoA + H2O (R03026, EC 4.2.1.17). Catalysed by enoyl-CoA hydratase: Sa4125_46890.
Benzonitrile => Benzamide. Benzonitrile + H2O <=> Benzamide (R05596, EC 4.2.1.84). Catalysed by nitrile hydratase subunit alpha: Sa4125_30590; nitrile hydratase subunit beta: Sa4125_30580.
Benzamide => Benzoate. Benzamide + H2O <=> Benzoate + Ammonia (R05590, EC 3.5.1.4). Catalysed by amidase: Sa4125_16640, Sa4125_27260, amiD (Sa4125_27270).
